A KEGG organism pathway
Organism: Nocardioides seonyuensis (Prokaryotes > Bacteria > Actinomycetota > Nocardioides)
Genes are placed on KEGG's reference pathway by orthology. The organism may not use every step.

Interactions and regulation (reference wiring, genes placed by orthology):
  Sulfate/Thiosulfate is linked to the complex of EXE58_05010 [cysA] + EXE58_05015 [cysW] + cysT (relation type not given).
  Orthophosphate is linked to the complex of pstB + pstA + pstC + EXE58_10370 [pstS] (relation type not given).
  Lipo-oligosaccharide is linked to the complex of EXE58_16085 [nodI] + EXE58_16090 [nodJ]/EXE58_16095 [nodJ] (relation type not given).
  Spermidine/Putrescine is linked to the complex of EXE58_05760 [potA] + EXE58_05755 [potB] + EXE58_05750 [potC] + EXE58_05765 [potD] (relation type not given).
  Thiamine is linked to the complex of EXE58_05620 [thiQ] + EXE58_05625 [thiP] + EXE58_05630 [thiB] (relation type not given).
  Fe3+ is linked to the complex of EXE58_12855 [afuC] + EXE58_12860 [afuB] + EXE58_12865 [afuA] (relation type not given).
  Molybdate is linked to the complex of EXE58_02910 [modC] + modB + modA (relation type not given).
  L-Glutamate is linked to the complex of EXE58_11630 [gluA] + EXE58_11615 [gluD] + EXE58_11620 [gluC] + EXE58_11625 [gluB] (relation type not given).
  Maltose/Maltodextrin is linked to ugpC (relation type not given).
  Betaine/Choline/L-Proline is linked to the complex of EXE58_05510 [opuA] + EXE58_05500 [opuBD]/EXE58_05505 [opuBD] + EXE58_05495 [opuC] (relation type not given).
  Galactose oligosaccharide/Cyclomaltodextrin/Maltodextrin is linked to ugpC (relation type not given).
  L-Valine/L-Leucine/L-Isoleucine is linked to the complex of EXE58_09025 [livF] group (EXE58_09025 [livF], EXE58_10210 [livF], EXE58_14750 [livF], EXE58_16345 [livF], EXE58_18660 [livF]) + EXE58_16350 [livG] group (EXE58_16350 [livG], EXE58_09030 [livG], EXE58_10205 [livG], EXE58_14725 [livG], EXE58_18655 [livG]) + EXE58_09015 [livM] group (EXE58_09015 [livM], EXE58_10220 [livM], EXE58_14740 [livM], EXE58_18650 [livM], EXE58_16355 [livM]) + EXE58_09020 [livH] group (EXE58_09020 [livH], EXE58_10215 [livH], EXE58_14735 [livH], EXE58_18645 [livH], EXE58_16360 [livH]) + EXE58_09010 [livK] group (EXE58_09010 [livK], EXE58_10200 [livK], EXE58_14745 [livK], EXE58_16340 [livK], EXE58_18640 [livK]) (relation type not given).
  Melibiose/Raffinose/Isomaltotriose is linked to ugpC (relation type not given).
  Mannitol/D-Sorbitol is linked to ugpC (relation type not given).
  Urea is linked to the complex of EXE58_13050 [urtE] + urtD + urtC + urtB + urtA (relation type not given).
  Sucrose/Maltose/alpha,alpha-Trehalose is linked to ugpC (relation type not given).
  alpha,alpha-Trehalose/Maltose is linked to the complex of EXE58_02940 [thuG] + EXE58_02935 [thuF] + EXE58_02930 [thuE] (relation type not given).
  Cellobiose is linked to the complex of ugpC + EXE58_08865 [cebG] + EXE58_08860 [cebE] (relation type not given).
  alpha-1,5-L-Arabinobiose/alpha-1,5-L-Arabinotriose/alpha-1,5-L-Arabinotetraose is linked to ugpC (relation type not given).
  Chitobiose is linked to ugpC (relation type not given).
  Phospholipid is linked to the complex of EXE58_09545 [mlaF]/EXE58_04805 [mlaF] + EXE58_09540 [mlaE] group (EXE58_09540 [mlaE], EXE58_04795 [mlaE], EXE58_04800 [mlaE], EXE58_09545 [mlaF]) + EXE58_09510 [mlaD] group (EXE58_09510 [mlaD], EXE58_09515 [mlaD], EXE58_09520 [mlaD], EXE58_09525 [mlaD], EXE58_09530 [mlaD], EXE58_09535 [mlaD], EXE58_04765 [mlaD], EXE58_04770 [mlaD], EXE58_04775 [mlaD], EXE58_04780 [mlaD], EXE58_04785 [mlaD], EXE58_04790 [mlaD]) (relation type not given).
  Coelichelin/Fe-enterobactin is linked to the complex of EXE58_09640 [fagD] + EXE58_09645 [fepD] + EXE58_09655 [fepC] + EXE58_09650 [fepG] (relation type not given).
  D-Glucose/D-Mannose is linked to ugpC (relation type not given).
  Adenosine/Inosine/Uridine is linked to the complex of EXE58_12675 [bmpA] + EXE58_12660 [nupC] + EXE58_12670 [nupA] + EXE58_12665 [nupB] (relation type not given).
  Zinc cation is linked to the complex of EXE58_14920 [znuC] + EXE58_14925 [znuA] (relation type not given).
  D-Xylose is linked to the complex of EXE58_12355 [xylG] + EXE58_12360 [xylH] + EXE58_12350 [xylF] (relation type not given).
  AI-2/D-Ribose/D-Xylose is linked to the complex of EXE58_02825 [rbsA] + EXE58_02830 [rbsC] + EXE58_02840 [rbsB] (relation type not given).
  Cobalt ion is linked to the complex of cbiQ + EXE58_02005 [cbiM] + EXE58_01990 [cbiO] + EXE58_02000 [cbiN] (relation type not given).
  Nickel is linked to the complex of cbiQ + EXE58_02005 [cbiM] + EXE58_01990 [cbiO] (relation type not given).
  Biotin is linked to the complex of EXE58_01265 [bioN] + EXE58_01260 [bioM] + EXE58_01255 [bioY] (relation type not given).
  Biotin is linked to the complex of EXE58_01495 [ecfT] + EXE58_01255 [bioY] (relation type not given).

Genes:
  EXE58_05025: sulfate ABC transporter substrate-binding protein [K23163]
  cysT (EXE58_05020): sulfate ABC transporter permease subunit CysT [K02046]
  EXE58_05015: sulfate ABC transporter permease [K02047]
  EXE58_05010: sulfate ABC transporter ATP-binding protein [K02045; EC 7.3.2.3]
  modA (EXE58_02900): molybdate ABC transporter substrate-binding protein [K02020]
  modB (EXE58_02905): molybdate ABC transporter permease subunit [K02018]
  EXE58_02910: ABC transporter ATP-binding protein [K02017; EC 7.3.2.5]
  EXE58_12865: iron ABC transporter substrate-binding protein [K02012]
  EXE58_12860: iron ABC transporter permease [K02011]
  EXE58_12855: ABC transporter ATP-binding protein [K02010; EC 7.2.2.7]
  EXE58_05630: thiamine ABC transporter substrate-binding protein [K02064]
  EXE58_05625: iron ABC transporter permease [K02063]
  EXE58_05620: ABC transporter ATP-binding protein [K02062; EC 7.6.2.15]
  EXE58_05765: spermidine/putrescine ABC transporter substrate-binding protein [K11069]
  EXE58_05750: ABC transporter permease [K11070]
  EXE58_05755: ABC transporter permease [K11071]
  EXE58_05760: ABC transporter ATP-binding protein [K11072; EC 7.6.2.11]
  EXE58_05495: ABC transporter substrate-binding protein [K05845]
  EXE58_05500: ABC transporter permease subunit [K05846]
  EXE58_05505: ABC transporter permease [K05846]
  EXE58_05510: ABC transporter ATP-binding protein [K05847; EC 7.6.2.9]
  ugpC (EXE58_08855): sn-glycerol-3-phosphate ABC transporter ATP-binding protein UgpC [K10112; EC 7.5.2.-]
  ugpC (EXE58_02945): sn-glycerol-3-phosphate ABC transporter ATP-binding protein UgpC [K10112; EC 7.5.2.-]
  EXE58_02930: extracellular solute-binding protein [K10236]
  EXE58_02935: sugar ABC transporter permease [K10237]
  EXE58_02940: carbohydrate ABC transporter permease [K10238]
  EXE58_08860: extracellular solute-binding protein [K10240]
  EXE58_08865: ABC transporter permease subunit [K10242]
  EXE58_09510: MCE family protein [K02067]
  EXE58_09515: MCE family protein [K02067]
  EXE58_09520: MCE family protein [K02067]
  EXE58_09525: MCE family protein [K02067]
  EXE58_09530: MCE family protein [K02067]
  EXE58_09535: MCE family protein [K02067]
  EXE58_04765: MCE family protein [K02067]
  EXE58_04770: MCE family protein [K02067]
  EXE58_04775: MCE family protein [K02067]
  EXE58_04780: MCE family protein [K02067]
  EXE58_04785: MCE family protein [K02067]
  EXE58_04790: MCE family protein [K02067]
  EXE58_09540: ABC transporter permease [K02066]
  EXE58_04795: ABC transporter permease [K02066]
  EXE58_04800: ABC transporter permease [K02066]
  EXE58_09545: ATP-binding cassette domain-containing protein [K02065, K02066]
  EXE58_04805: ABC transporter ATP-binding protein [K02065]
  EXE58_12675: BMP family ABC transporter substrate-binding protein [K07335]
  EXE58_12665: ABC transporter permease [K23535]
  EXE58_12660: ABC transporter permease [K23536]
  EXE58_12670: ABC transporter ATP-binding protein [K23537]
  EXE58_02840: ABC transporter substrate-binding protein [K10439]
  EXE58_02830: ABC transporter permease [K10440]
  EXE58_02825: sugar ABC transporter ATP-binding protein [K10441; EC 7.5.2.7]
  EXE58_12350: sugar ABC transporter substrate-binding protein [K10543]
  EXE58_12360: sugar ABC transporter permease [K10544]
  EXE58_12355: sugar ABC transporter ATP-binding protein [K10545; EC 7.5.2.10]
  EXE58_10370: PstS family phosphate ABC transporter substrate-binding protein [K02040]
  pstC (EXE58_10375): phosphate ABC transporter permease subunit PstC [K02037]
  pstA (EXE58_10380): phosphate ABC transporter permease PstA [K02038]
  pstB (EXE58_10385): phosphate ABC transporter ATP-binding protein [K02036; EC 7.3.2.1]
  EXE58_11625: glutamate ABC transporter substrate-binding protein [K10005]
  EXE58_11620: amino acid ABC transporter permease [K10006]
  EXE58_11615: amino acid ABC transporter permease [K10007]
  EXE58_11630: amino acid ABC transporter ATP-binding protein [K10008; EC 7.4.2.1]
  EXE58_09010: amino acid-binding protein [K01999]
  EXE58_10200: amino acid ABC transporter substrate-binding protein [K01999]
  EXE58_14745: branched-chain amino acid ABC transporter substrate-binding protein [K01999]
  EXE58_16340: hypothetical protein [K01999]
  EXE58_18640: hypothetical protein [K01999]
  EXE58_09020: branched-chain amino acid ABC transporter permease [K01997]
  EXE58_10215: branched-chain amino acid ABC transporter permease [K01997]
  EXE58_14735: branched-chain amino acid ABC transporter permease [K01997]
  EXE58_18645: branched-chain amino acid ABC transporter permease [K01997]
  EXE58_16360: branched-chain amino acid ABC transporter permease [K01997]
  EXE58_09015: branched-chain amino acid ABC transporter permease [K01998]
  EXE58_10220: branched-chain amino acid ABC transporter permease [K01998]
  EXE58_14740: branched-chain amino acid ABC transporter permease [K01998]
  EXE58_18650: branched-chain amino acid ABC transporter permease [K01998]
  EXE58_16355: branched-chain amino acid ABC transporter permease [K01998]
  EXE58_16350: ABC transporter ATP-binding protein [K01995]
  EXE58_09030: ABC transporter ATP-binding protein [K01995]
  EXE58_10205: ABC transporter ATP-binding protein [K01995]
  EXE58_14725: ABC transporter ATP-binding protein [K01995]
  EXE58_18655: ABC transporter ATP-binding protein [K01995]
  EXE58_09025: ABC transporter ATP-binding protein [K01996]
  EXE58_10210: ATP-binding cassette domain-containing protein [K01996]
  EXE58_14750: ABC transporter ATP-binding protein [K01996]
  EXE58_16345: ABC transporter ATP-binding protein [K01996]
  EXE58_18660: ABC transporter ATP-binding protein [K01996]
  urtA (EXE58_13030): urea ABC transporter substrate-binding protein [K11959]
  urtB (EXE58_13035): urea ABC transporter permease subunit UrtB [K11960]
  urtC (EXE58_13040): urea ABC transporter permease subunit UrtC [K11961]
  urtD (EXE58_13045): urea ABC transporter ATP-binding protein UrtD [K11962]
  EXE58_13050: ATP-binding cassette domain-containing protein [K11963]
  EXE58_09640: iron-siderophore ABC transporter substrate-binding protein [K25286]
  EXE58_09645: iron ABC transporter permease [K23186]
  EXE58_09650: iron ABC transporter permease [K23187]
  EXE58_09655: ABC transporter ATP-binding protein [K23188; EC 7.2.2.17, 7.2.2.-]
  EXE58_14925: zinc ABC transporter substrate-binding protein [K09815]
  EXE58_14920: ABC transporter ATP-binding protein [K09817; EC 7.2.2.20]
  EXE58_02000: cobalt ABC transporter permease [K02009]
  EXE58_02005: cobalamin biosynthesis protein CbiM [K02007]
  cbiQ (EXE58_01995): cobalt ECF transporter T component CbiQ [K02008]
  EXE58_01990: ABC transporter ATP-binding protein [K02006]
  EXE58_01255: biotin transporter BioY [K03523]
  EXE58_01265: energy-coupling factor transporter transmembrane protein EcfT [K16783]
  EXE58_01260: ABC transporter ATP-binding protein [K16784; EC 7.6.2.-]
  EXE58_01495: energy-coupling factor transporter transmembrane protein EcfT [K16785]
  EXE58_16090: ABC transporter [K09694]
  EXE58_16095: ABC transporter [K09694]
  EXE58_16085: ABC transporter ATP-binding protein [K09695]
  EXE58_02365: ABC transporter permease [K09811]
  ftsE (EXE58_02370): cell division ATP-binding protein FtsE [K09812]
  EXE58_11335: ABC transporter ATP-binding protein [K18887]
  EXE58_11340: ABC transporter ATP-binding protein [K18888]
  cydD (EXE58_02740): thiol reductant ABC exporter subunit CydD [K16014]
  EXE58_16950: ABC-F family ATP-binding cassette domain-containing protein [K18230]

Compounds on the reference map, across all species:
Orthophosphate; L-Glutamate; D-Glucose; Heme; Manganese; Glycine; Zinc cation; L-Alanine; L-Lysine; L-Aspartate; Glutathione; Sulfate; L-Arginine; L-Glutamine; L-Serine; Copper; L-Ornithine; L-Phenylalanine; Urea; Nitrite; Sucrose; sn-Glycerol 3-phosphate; D-Fructose; Oligopeptide; Dipeptide; Choline; Glycerol; Biotin; D-Ribose; L-Leucine; Putrescine; L-Histidine; myo-Inositol; N-Acetyl-D-glucosamine; L-Proline; L-Amino acid; D-Mannose; Cobalt ion; D-Xylose; L-Valine; Cellobiose; L-Threonine; Maltose; Adenosine; Lactose; Nitrate; Taurine; Riboflavin; L-Arabinose; HCO3-; Nickel; Inosine; Uridine; Spermidine; Thiosulfate; Deoxyguanosine; D-Galacturonate; Lipopolysaccharide; Thiamine; Xylitol; Guanosine; Mannitol; L-Isoleucine; 5-Aminolevulinate; Pectate; Cytidine; Carnitine; L-Cystine; Raffinose; Erythritol; Deoxyuridine; Deoxyadenosine; Betaine; D-Sorbitol; D-Methionine; Phospholipid; Deoxycytidine; Choline sulfate; Cyclomaltodextrin; alpha,alpha-Trehalose; Orthophosphoric monoester; Hydroxyproline; Inositol 1-phosphate; 4-Trimethylammoniobutanoate; 4-Amino-5-hydroxymethyl-2-methylpyrimidine; Sodium cation; Cyanate; D-Allose; Phthalate; Xylobiose; Bacitracin; Chitobiose; Nopaline; D-Rhamnose; Xanthosine; Lipoprotein; Maltotriose; Maltodextrin; Oleandomycin; Isomaltotriose; Digalacturonate; 2-Aminoethylphosphonate; Galactose oligosaccharide; Methyl beta-D-galactoside; (E)-4-(Trimethylammonio)but-2-enoate; Octopine; Ciprofloxacin; Melibiose; Deoxyinosine; Vitamin B12; Fe(III)hydroxamate; Fe(III)dicitrate; Fe-enterobactin; Molybdate; Norfloxacin; Capsular polysaccharide; Lipo-oligosaccharide; Teichoic acid; Hemine; Sparfloxacin; Moxifloxacin; Polymyxin B; Colistin sulfate; Fe2+; Fe3+; Alkanesulfonate; Coelichelin; AI-2; Mannopine; Nickel(2+); N-Formyl-4-amino-5-aminomethyl-2-methylpyrimidine; alpha-1,5-L-Arabinobiose; alpha-1,5-L-Arabinotriose; alpha-1,5-L-Arabinotetraose; Aldotetraouronic acid; Tungstate; D-Galactofuranose; S-Methyl-L-cysteine; Maltotetraose

The pathway described above: ABC transporters - Nocardioides seonyuensis
KEGG pathway nsn02010
Class: Environmental Information Processing > Membrane transport

The ATP-binding cassette (ABC) transporters form one of the largest known protein families, and are widespread in bacteria, archaea, and eukaryotes. They couple ATP hydrolysis to active transport of a wide variety of substrates such as ions, sugars, lipids, sterols, peptides, proteins, and drugs. The structure of a prokaryotic ABC transporter usually consists of three components; typically two integral membrane proteins each having six transmembrane segments, two peripheral proteins that bind and hydrolyze ATP, and a periplasmic (or lipoprotein) substrate-binding protein. Many of the genes for the three components form operons as in fact observed in many bacterial and archaeal genomes. On the other hand, in a typical eukaryotic ABC transporter, the membrane spanning protein and the ATP-binding protein are fused, forming a multi-domain protein with the membrane-spanning domain (MSD) and the nucleotide-binding domain (NBD).
